# Two-component system - Verminephrobacter eiseniae
KEGG pathway vei02020
Organism: Verminephrobacter eiseniae (Prokaryotes > Bacteria > Betaproteobacteria > Verminephrobacter)
Projected from a reference pathway through KEGG orthologs, so not all of it need apply to this organism.
Class: Environmental Information Processing > Signal transduction

Two-component signal transduction systems enable bacteria to sense, respond, and adapt to changes in their environment or in their intracellular state. Each two-component system consists of a sensor protein-histidine kinase (HK) and a response regulator (RR). In the prototypical two-component pathway, the sensor HK phosphorylates its own conserved His residue in response to a signal(s) in the environment. Subsequently, the phosphoryl group of HK is transferred onto a specific Asp residue on the RR. The activated RR can then effect changes in cellular physiology, often by regulating gene expression. Two-component pathways thus often enable cells to sense and respond to stimuli by inducing changes in transcription.

## Interactions and regulation (reference wiring, genes placed by orthology)
- Orthophosphate is linked to Veis_1287 [phoR] (relation type not given).
- Veis_1287 [phoR] activates Veis_1288 [phoB] by phosphorylation.
- Potassium cation is linked to Veis_4362 [envZ] (relation type not given).
- Veis_4362 [envZ] activates Veis_4363 [ompR] by phosphorylation.
- Copper is linked to Veis_0343 [cusS] (relation type not given).
- Veis_0343 [cusS] activates Veis_0344 [cusR] by phosphorylation.
- Veis_3611 [glnD] activates Veis_1738 [glnB].
- Veis_1738 [glnB] activates Veis_3152 [glnL].
- Veis_3152 [glnL] activates Veis_3151 [glnG] by phosphorylation.
- Veis_3151 [glnG] induces expression of Veis_0110 [glnA] group (Veis_0110 [glnA], Veis_0825 [glnA], Veis_3034 [glnA], Veis_3154 [glnA]).
- Nitrogen is linked to Veis_3152 [glnL] and Veis_2268 [ntrY] (relation type not given).
- Veis_2268 [ntrY] activates Veis_2269 [ntrX] by phosphorylation.
- Veis_1499 [pilS] activates the complex of Veis_1498 [pilR] + Veis_0578 [rpoN] by phosphorylation.
- The complex of Veis_1498 [pilR] + Veis_0578 [rpoN] induces expression of Veis_4781 [pilA]/Veis_4782 [pilA].
- The complex of Veis_3018 [pilJ] + Veis_3017 [chpA] + Veis_3019 [pilI] activates Veis_3021 [pilG] and Veis_3020 [pilH] by phosphorylation.
- The complex of Veis_2176 [cheA] + Veis_0400 [mcp]/Veis_2296 [mcp] + Veis_2175 [cheW] activates Veis_2177 [cheY]/Veis_4423 [cheY], Veis_2172 [cheB] and Veis_1763 [cheV] by phosphorylation.
- Veis_2172 [cheB] inhibits Veis_0400 [mcp]/Veis_2296 [mcp] by demethylation.
- Veis_2174 [cheR] activates Veis_0400 [mcp]/Veis_2296 [mcp] by methylation.
- Succinate/Fumarate is linked to Veis_4830 [dctS] (relation type not given).
- Veis_4830 [dctS] activates Veis_4829 [dctR] by phosphorylation.
- Veis_4829 [dctR] induces expression of Veis_1540 [dctP] group (Veis_1540 [dctP], Veis_1541 [dctP], Veis_2184 [dctP], Veis_2337 [dctP], Veis_3284 [dctP], Veis_3285 [dctP], Veis_3954 [dctP], Veis_4816 [dctP]), Veis_1539 [dctQ] group (Veis_1539 [dctQ], Veis_2186 [dctQ], Veis_2338 [dctQ], Veis_2882 [dctQ], Veis_3955 [dctQ], Veis_4815 [dctQM]) and Veis_1538 [dctM] group (Veis_1538 [dctM], Veis_2185 [dctM], Veis_2339 [dctM], Veis_2881 [dctM], Veis_3956 [dctM], Veis_4815 [dctQM]).
- Veis_1353 [algZ] activates Veis_2880 [algR] by phosphorylation.
- Veis_0571 [flgM] inhibits Veis_0929 [fliA].

## Genes
- Veis_1287: multi-sensor signal transduction histidine kinase [K07636; EC 2.7.13.3]
- Veis_1288: two component transcriptional regulator, winged helix family [K07657]
- Veis_0092: Phosphodiesterase/alkaline phosphatase D-like protein [K01113; EC 3.1.3.1]
- Veis_2978: Alkaline phosphatase [K01113; EC 3.1.3.1]
- Veis_1293: phosphate ABC transporter, periplasmic phosphate-binding protein [K02040]
- Veis_4362: integral membrane sensor signal transduction histidine kinase [K07638; EC 2.7.13.3]
- Veis_4363: two component transcriptional regulator, winged helix family [K07659]
- Veis_3243: protease Do [K04771; EC 3.4.21.107]
- Veis_0346: efflux transporter, RND family, MFP subunit [K07799]
- Veis_2286: efflux transporter, RND family, MFP subunit [K07799]
- Veis_0345: acriflavin resistance protein [K07788]
- Veis_2287: acriflavin resistance protein [K07788]
- Veis_2288: acriflavin resistance protein [K07789]
- Veis_0343: heavy metal sensor signal transduction histidine kinase [K07644; EC 2.7.13.3]
- Veis_0344: two component heavy metal response transcriptional regulator, winged helix family [K07665]
- Veis_1860: Flagellar transcriptional activator, FlhD subunit [K02403]
- Veis_1859: Flagellar transcriptional activator, FlhC subunit [K02402]
- Veis_4397: flagellin domain protein [K02406]
- Veis_4398: flagellin domain protein [K02406]
- Veis_0929: RNA polymerase, sigma 28 subunit, FliA/WhiG family [K02405]
- Veis_4421: MotA/TolQ/ExbB proton channel [K02556]
- Veis_0397: protein of unknown function DUF112, transmembrane [K07793]
- Veis_4018: protein of unknown function DUF112, transmembrane [K07793]
- Veis_4539: protein of unknown function DUF112, transmembrane [K07793]
- Veis_0396: conserved hypothetical protein [K07794]
- Veis_4540: conserved hypothetical protein [K07794]
- Veis_0183: Uncharacterized protein UPF0065 [K07795]
- Veis_0395: Uncharacterized protein UPF0065 [K07795]
- Veis_3545: Uncharacterized protein UPF0065 [K07795]
- Veis_4541: Uncharacterized protein UPF0065 [K07795]
- Veis_1387: cytochrome oxidase assembly [K02259; EC 1.17.99.9]
- Veis_0001: chromosomal replication initiator protein DnaA [K02313]
- Veis_4116: peptidase M15D, vanX D-ala-D-ala dipeptidase [K08641; EC 3.4.13.22]
- Veis_1580: Citryl-CoA lyase [K01644; EC 4.1.3.34]
- Veis_3048: Citryl-CoA lyase [K01644; EC 4.1.3.34]
- Veis_4801: HpcH/HpaI aldolase [K01644; EC 4.1.3.34]
- Veis_1353: histidine kinase internal region [K08082; EC 2.7.13.3]
- Veis_2880: transcriptional regulator, LytR/AlgR family [K08083]
- Veis_2512: Succinate dehydrogenase [K00244; EC 1.3.5.1]
- Veis_2515: succinate dehydrogenase subunit B [K00245; EC 1.3.5.1]
- Veis_2514: conserved hypothetical protein [K00246]
- Veis_2513: succinate dehydrogenase, cytochrome b subunit [K00247]
- Veis_3302: histidine kinase, HAMP region domain protein [K07675; EC 2.7.13.3]
- Veis_0032: two component transcriptional regulator, LuxR family [K07689]
- Veis_2180: two component transcriptional regulator, LuxR family [K07689]
- Veis_3303: two component transcriptional regulator, LuxR family [K07689]
- Veis_0240: conserved hypothetical protein [K02651]
- Veis_0244: hypothetical protein [K02651]
- Veis_0245: SAF domain [K02279]
- Veis_0246: type II and III secretion system protein [K02280]
- Veis_0247: type II secretion system protein E [K02283; EC 7.4.2.8]
- Veis_0248: type II secretion system protein [K12510]
- Veis_0249: type II secretion system protein [K12511]
- Veis_3611: metal dependent phosphohydrolase [K00990; EC 2.7.7.59]
- Veis_1738: nitrogen regulatory protein P-II [K04751]
- Veis_3152: signal transduction histidine kinase, nitrogen specific, NtrB [K07708; EC 2.7.13.3]
- Veis_3151: nitrogen metabolism transcriptional regulator, NtrC, Fis family [K07712]
- Veis_0110: L-glutamine synthetase [K01915; EC 6.3.1.2]
- Veis_0825: L-glutamine synthetase [K01915; EC 6.3.1.2]
- Veis_3034: L-glutamine synthetase [K01915; EC 6.3.1.2]
- Veis_3154: L-glutamine synthetase [K01915; EC 6.3.1.2]
- Veis_2268: multi-sensor signal transduction histidine kinase [K13598; EC 2.7.13.3]
- Veis_2269: two component transcriptional regulator, Fis family [K13599]
- Veis_3990: sigma54 specific transcriptional regulator, Fis family [K07713]
- Veis_4199: short chain fatty acid transporter [K02106]
- Veis_1331: acetyl-CoA acetyltransferases [K00626; EC 2.3.1.9]
- Veis_3818: acetyl-CoA acetyltransferase [K00626; EC 2.3.1.9]
- Veis_4458: acetyl-CoA acetyltransferases [K00626; EC 2.3.1.9]
- Veis_0307: sodium:dicarboxylate symporter [K11103]
- Veis_1840: sodium:dicarboxylate symporter [K11103]
- Veis_1499: integral membrane sensor signal transduction histidine kinase [K02668; EC 2.7.13.3]
- Veis_1498: two component, sigma54 specific, transcriptional regulator, Fis family [K02667]
- Veis_0578: RNA polymerase, sigma 54 subunit, RpoN [K03092]
- Veis_4781: Tfp pilus assembly protein [K02650]
- Veis_4782: Tfp pilus assembly protein [K02650]
- Veis_2174: MCP methyltransferase, CheR-type [K00575; EC 2.1.1.80]
- Veis_0400: methyl-accepting chemotaxis sensory transducer [K03406]
- Veis_2296: methyl-accepting chemotaxis sensory transducer [K03406]
- Veis_2175: CheW protein [K03408]
- Veis_2176: CheA signal transduction histidine kinases [K03407; EC 2.7.13.3]
- Veis_2177: response regulator receiver protein [K03413]
- Veis_4423: response regulator receiver protein [K03413]
- Veis_2172: response regulator receiver modulated CheB methylesterase [K03412; EC 3.1.1.61, 3.5.1.44]
- Veis_1763: putative CheW protein [K03415]
- Veis_3018: methyl-accepting chemotaxis sensory transducer [K02660]
- Veis_3019: putative CheW protein [K02659]
- Veis_3017: CheA signal transduction histidine kinases [K06596]
- Veis_3021: response regulator receiver protein [K02657]
- Veis_3020: response regulator receiver protein [K02658]
- Veis_4481: PAS/PAC sensor hybrid histidine kinase [K13587; EC 2.7.13.3]
- Veis_2992: acyl-protein synthetase, LuxE [K06046; EC 6.2.1.19]
- Veis_4830: PAS/PAC sensor signal transduction histidine kinase [K11711; EC 2.7.13.3]
- Veis_4829: response regulator receiver protein [K11712]
- Veis_1540: TRAP dicarboxylate transporter, DctP subunit [K11688]
- Veis_1541: TRAP dicarboxylate transporter, DctP subunit [K11688]
- Veis_2184: TRAP dicarboxylate transporter-DctP subunit [K11688]
- Veis_2337: TRAP dicarboxylate transporter-DctP subunit [K11688]
- Veis_3284: TRAP dicarboxylate transporter-DctP subunit [K11688]
- Veis_3285: TRAP dicarboxylate transporter-DctP subunit [K11688]
- Veis_3954: TRAP dicarboxylate transporter, DctP subunit [K11688]
- Veis_4816: TRAP dicarboxylate transporter, DctP subunit [K11688]
- Veis_1539: Tripartite ATP-independent periplasmic transporter, DctQ component [K11689]
- Veis_2186: hypothetical protein [K11689]
- Veis_2338: Tripartite ATP-independent periplasmic transporter, DctQ component [K11689]
- Veis_2882: Tripartite ATP-independent periplasmic transporter, DctQ component [K11689]
- Veis_3955: Tripartite ATP-independent periplasmic transporter, DctQ component [K11689]
- Veis_1538: TRAP dicarboxylate transporter, DctM subunit [K11690]
- Veis_2185: TRAP dicarboxylate transporter, DctM subunit [K11690]
- Veis_2339: TRAP dicarboxylate transporter, DctM subunit [K11690]
- Veis_2881: TRAP dicarboxylate transporter, DctM subunit [K11690]
- Veis_3956: TRAP dicarboxylate transporter, DctM subunit [K11690]
- Veis_4815: TRAP C4-dicarboxylate transport system permease DctM subunit [K21393]
- Veis_0719: ABC transporter related [K10004; EC 7.4.2.1]
- Veis_1216: ABC transporter related [K10004; EC 7.4.2.1]
- Veis_1217: polar amino acid ABC transporter, inner membrane subunit [K10002]
- Veis_1218: polar amino acid ABC transporter, inner membrane subunit [K10003]
- Veis_1219: extracellular solute-binding protein, family 3 [K10001]
- Veis_4737: extracellular solute-binding protein, family 3 [K10001]
- Veis_1689: cyclic nucleotide-binding protein [K10914]
- Veis_4308: transcriptional regulator, Crp/Fnr family [K10914]
- Veis_3935: ubiquinol-cytochrome c reductase, iron-sulfur subunit [K00411; EC 7.1.1.8]
- Veis_3934: Cytochrome b/b6, N-terminal domain [K00412]
- Veis_3933: cytochrome c1 [K00413]
- Veis_1601: sulfite dehydrogenase (cytochrome) subunit SorB [K08738]
- Veis_3220: cytochrome c, class I [K08738]
- Veis_1170: cytochrome c oxidase, cbb3-type, subunit I [K00404; EC 7.1.1.9]
- Veis_1169: cytochrome c oxidase, cbb3-type, subunit II [K00405]
- Veis_1168: Cbb3-type cytochrome oxidase component [K00407]
- Veis_1167: cytochrome c oxidase, cbb3-type, subunit III [K00406]
- Veis_2352: type I secretion outer membrane protein, TolC family [K12340]
- Veis_0943: glycoside hydrolase, family 5 [K01179; EC 3.2.1.4]
- Veis_0571: anti-sigma-28 factor, FlgM [K02398]
- Veis_1791: acetyl-CoA acetyltransferases [K00626; EC 2.3.1.9]
- Veis_4193: acetyl-CoA acetyltransferases [K00626; EC 2.3.1.9]
- Veis_4960: acetyl-CoA acetyltransferases [K00626; EC 2.3.1.9]
